Lipoprotein biosynthesis (signal peptide cleavage) in Aurantibacter aestuarii

Class: Protein modification. Proteins placed by automatic annotation (unreviewed entries).

Other members. Genes: lspA (C7H52_03495, A0A2T1ND59), lspA (C7H52_00270, A0A2T1NFL8)
